Two-component system - Aliivibrio wodanis
KEGG pathway awd02020
Organism: Aliivibrio wodanis (Prokaryotes > Bacteria > other Gammaproteobacteria > Aliivibrio)
The steps and any description are KEGG's general ones. This genome's genes are matched to them by orthology.
Class: Environmental Information Processing > Signal transduction

Two-component signal transduction systems enable bacteria to sense, respond, and adapt to changes in their environment or in their intracellular state. Each two-component system consists of a sensor protein-histidine kinase (HK) and a response regulator (RR). In the prototypical two-component pathway, the sensor HK phosphorylates its own conserved His residue in response to a signal(s) in the environment. Subsequently, the phosphoryl group of HK is transferred onto a specific Asp residue on the RR. The activated RR can then effect changes in cellular physiology, often by regulating gene expression. Two-component pathways thus often enable cells to sense and respond to stimuli by inducing changes in transcription.

Interactions and regulation (reference wiring, genes placed by orthology)
  Key: -> activation, -| inhibition, => induced expression, =| repressed expression, --- binding, -+- dissociation, ..> indirect effect, -/- lost interaction, ... state change.
  Orthophosphate is linked to phoR (relation type not given)
  phoR -> phoB (phosphorylation)
  Nitrate/Nitrite is linked to narQ (relation type not given)
  narQ -> narP (phosphorylation)
  Potassium cation is linked to envZ (relation type not given)
  envZ -> ompR (phosphorylation)
  AWOD_I_1661 [rstB] -> AWOD_I_1662 [rstA] (phosphorylation)
  cpxA -> AWOD_I_0257 [cpxR] (phosphorylation)
  creC -> creB (phosphorylation)
  csrA => varS
  varS -> uvrY (phosphorylation)
  AWOD_II_1145 [baeS] -> AWOD_II_1144 [baeR] (phosphorylation)
  Trimethylamine N-oxide is linked to AWOD_I_1729 [torS] (relation type not given)
  AWOD_I_1729 [torS] -> torR (phosphorylation)
  torR => AWOD_II_0313 [torC]; torA; torD
  Ubiquinone/Menaquinone/2-Demethylmenaquinone -| arcB
  arcB -> arcA (phosphorylation)
  glnD -> glnB
  glnB -> ntrB
  ntrB -> glnG (phosphorylation)
  glnG => glnA
  Nitrogen is linked to ntrB (relation type not given)
  rpoN => pilA
  the complex of cheA + AWOD_II_0181 [aer] group (AWOD_II_0181 [aer], AWOD_II_0360 [aer], AWOD_I_0107 [mcp], AWOD_I_1404 [mcp], AWOD_I_1930 [mcp], AWOD_II_1248 [mcp], AWOD_II_0572 [mcp], AWOD_II_1288 [mcp], AWOD_I_1508 [mcp], AWOD_II_0629 [mcp], AWOD_I_0622 [mcp], AWOD_I_1592 [mcp], AWOD_II_0023 [mcp], AWOD_II_0044 [mcp], AWOD_I_1083 [mcp], AWOD_I_1086 [mcp], AWOD_I_1121 [mcp], AWOD_I_1603 [mcp], AWOD_I_0329 [mcp], AWOD_I_0054 [mcp], AWOD_I_0364 [mcp], AWOD_I_0747 [mcp], AWOD_I_1697 [mcp], AWOD_I_1716 [mcp], AWOD_I_1728 [mcp], AWOD_II_0184 [mcp], AWOD_II_0187 [mcp], AWOD_II_0188 [mcp], AWOD_II_0196 [mcp], AWOD_II_0197 [mcp], AWOD_I_0435 [mcp], AWOD_I_0828 [mcp], AWOD_I_0829 [mcp], AWOD_I_1265 [mcp], AWOD_II_0223 [mcp], AWOD_II_0240 [mcp], AWOD_I_0867 [mcp], AWOD_II_0302 [mcp], AWOD_II_0315 [mcp], AWOD_II_0335 [mcp], AWOD_I_1901 [mcp], AWOD_I_1906 [mcp], AWOD_II_0392 [mcp], AWOD_II_0403 [mcp], AWOD_II_0409 [mcp], AWOD_II_0410 [mcp], AWOD_II_0416 [mcp], AWOD_II_1116 [mcp], AWOD_II_0493 [mcp], AWOD_II_1173 [mcp], AWOD_II_1200 [mcp], AWOD_II_1205 [mcp]) + cheW/AWOD_I_1947 [cheW] -> cheY/AWOD_I_1049 [cheY]; cheB; cheV/AWOD_II_0450 [cheV] (phosphorylation)
  cheB -| AWOD_II_0181 [aer] group (demethylation)
  cheR -> AWOD_II_0181 [aer] group (methylation)
  AI-2 is linked to luxP (relation type not given)
  the complex of luxQ + luxP -> luxU (phosphorylation)
  luxU -> luxO (phosphorylation)
  luxO => qrr
  qrr -| litR
  N-(3-(S)-Hydroxybutyryl)homoserine lactone is linked to ainR (relation type not given)
  ainR -> luxU (phosphorylation)
  Tetrathionate is linked to AWOD_II_1119 [ttrS] (relation type not given)
  AWOD_II_1119 [ttrS] -> AWOD_II_1118 [ttrR] (phosphorylation)
  AWOD_II_1118 [ttrR] => AWOD_II_1122 [ttrA]; AWOD_II_1120 [ttrB]; AWOD_II_1121 [ttrC]
  flaK => flaL
  flaL -> flaM (phosphorylation)
  rpoN => flaL
  flgM -| fliA

Genes
  phoR (AWOD_I_2100): sensor protein [K07636; EC 2.7.13.3]
  phoB (AWOD_I_2101): response regulator homolog PhoB [K07657]
  AWOD_I_2099: putative phosphate transport protein [K02040]
  AWOD_II_0576: putative exported protein [K02040]
  AWOD_I_1717: phosphate ABC transporter, extracellular solute-binding protein [K02040]
  envZ (AWOD_I_0113): osmolarity sensor protein EnvZ [K07638; EC 2.7.13.3]
  ompR (AWOD_I_0112): response regulator homolog OmpR [K07659]
  cpxA (AWOD_I_0256): sensor protein CpxA [K07640; EC 2.7.13.3]
  AWOD_I_0257: transcriptional regulator [K07662]
  AWOD_I_1661: sensor protein, histidine kinase [K07639; EC 2.7.13.3]
  AWOD_I_1662: two component transcriptional regulator [K07661]
  creC (AWOD_II_1279): sensor protein [K07641; EC 2.7.13.3]
  creB (AWOD_II_1278): two component transcriptional regulator [K07663]
  AWOD_II_1145: sensor protein [K07642; EC 2.7.13.3]
  AWOD_II_1144: two component transcriptional regulator [K07664]
  AWOD_II_0766: putative cation efflux system protein [K07798]
  cusA (AWOD_II_0765): cation efflux system protein [K07787]
  flaE (AWOD_I_1980): flagellin subunit E [K02406]
  flaD (AWOD_I_1981): flagellin subunit D [K02406]
  flaC (AWOD_I_1982): flagellin subunit C [K02406]
  flaB (AWOD_I_1983): flagellin subunit B [K02406]
  flaA (AWOD_I_1984): flagellin subunit A [K02406]
  flaF (AWOD_I_2158): flagellin subunit F [K02406]
  fliA (AWOD_I_1953): RNA polymerase sigma factor for flagellar regulon FliA [K02405]
  motA (AWOD_I_0683): sodium-driven polar flagellar protein MotA [K02556]
  AWOD_I_1729: sensor protein, histidine kinase [K07647; EC 2.7.13.3]
  torR (AWOD_I_1665): torCAD operon transcriptional regulatory protein TorR [K07772]
  AWOD_II_0313: cytochrome c-type protein [K03532]
  torA (AWOD_II_0314): trimethylamine-N-oxide reductase precursor [K07811; EC 1.7.2.3]
  torD (AWOD_I_1666): chaperone protein TorD [K03533]
  arcB (AWOD_I_2202): sensor protein [K07648; EC 2.7.13.3]
  arcA (AWOD_I_2200): response regulator, aerobic respiration control protein ArcA [K07773]
  AWOD_I_1909: putative tricarboxylic transport protein [K07793]
  AWOD_I_1908: membrane protein [K07794]
  AWOD_I_1907: putative tricarboxylic transport protein [K07795]
  dnaA (AWOD_I_0009): chromosomal replication initiator protein DnaA [K02313]
  dcuB (AWOD_I_2141): anaerobic C4-dicarboxylate transporter DcuB [K07792]
  sfcA (AWOD_I_1649): NAD-dependent malic enzyme [K00027; EC 1.1.1.38]
  narQ (AWOD_I_2026): nitrate/nitrite sensor protein NarQ [K07674; EC 2.7.13.3]
  narP (AWOD_I_2027): nitrate/nitrite response regulator protein NarP [K07685]
  AWOD_I_0266: fumarate reductase complex, flavoprotein subunit [K00244; EC 1.3.5.1]
  frdB (AWOD_I_0265): fumarate reductase complex, iron-sulfur protein [K00245; EC 1.3.5.1]
  frdC (AWOD_I_0264): fumarate reductase complex, membrane anchor subunit C [K00246]
  frdD (AWOD_I_0263): fumarate reductase complex, membrane anchor subunit D [K00247]
  varS (AWOD_I_2161): response regulator, histidine kinase VarS [K07678; EC 2.7.13.3]
  uvrY (AWOD_I_1749): response regulator UvrY [K07689]
  csrA (AWOD_I_0515): carbon storage regulator [K03563]
  AWOD_II_0882: fimbrial protein, Flp/Fap pilin component [K02651]
  rcpC (AWOD_II_0880): putative Flp pilus assembly protein [K02279]
  AWOD_II_0879: type II/III secretion system protein [K02280]
  tadA (AWOD_II_0875): type II/IV secretion system protein, ATP binding domain [K02283; EC 7.4.2.8]
  tadB (AWOD_II_0874): bacterial type II secretion system protein F [K12510]
  AWOD_I_2221: putative bacterial type II secretion system protein [K12511]
  tadC (AWOD_II_0873): bacterial type II secretion system protein F [K12511]
  glnD (AWOD_I_2082): [protein-PII] uridylyltransferase [K00990; EC 2.7.7.59]
  glnB (AWOD_I_2060): nitrogen regulatory protein P-II [K04751]
  ntrB (AWOD_I_0095): nitrogen regulation protein NtrB [K07708; EC 2.7.13.3]
  glnG (AWOD_I_0094): nitrogen regulation protein NR(I) [K07712]
  glnA (AWOD_I_0097): glutamine synthetase [K01915; EC 6.3.1.2]
  rpoN (AWOD_I_2297): RNA polymerase sigma-54 factor (sigma-N) [K03092]
  pilA (AWOD_I_0412): type IV pilin PilA [K02650]
  cheR (AWOD_I_1996): chemotaxis protein CheR [K00575; EC 2.1.1.80]
  AWOD_I_0107: methyl-accepting chemotaxis protein [K03406]
  AWOD_I_1404: Methyl-accepting chemotaxis protein [K03406]
  AWOD_I_1930: methyl-accepting chemotaxis protein [K03406]
  AWOD_II_1248: methyl-accepting chemotaxis protein [K03406]
  AWOD_II_0572: methyl-accepting chemotaxis protein [K03406]
  AWOD_II_1288: methyl-accepting chemotaxis protein [K03406]
  AWOD_I_1508: methyl-accepting chemotaxis protein [K03406]
  AWOD_II_0629: methyl-accepting chemotaxis protein [K03406]
  AWOD_I_0622: methyl-accepting chemotaxis protein [K03406]
  AWOD_I_1592: methyl-accepting chemotaxis protein [K03406]
  AWOD_II_0023: methyl-accepting chemotaxis protein [K03406]
  AWOD_II_0044: methyl-accepting chemotaxis protein [K03406]
  AWOD_I_1083: methyl-accepting chemotaxis protein [K03406]
  AWOD_I_1086: methyl-accepting chemotaxis protein [K03406]
  AWOD_I_1121: methyl-accepting chemotaxis protein [K03406]
  AWOD_I_1603: methyl-accepting chemotaxis protein [K03406]
  AWOD_I_0329: methyl-accepting chemotaxis protein [K03406]
  AWOD_I_0054: methyl-accepting chemotaxis protein [K03406]
  AWOD_I_0364: methyl-accepting chemotaxis protein [K03406]
  AWOD_I_0747: methyl-accepting chemotaxis protein [K03406]
  AWOD_I_1697: methyl-accepting chemotaxis protein [K03406]
  AWOD_I_1716: methyl-accepting chemotaxis protein [K03406]
  AWOD_I_1728: methyl-accepting chemotaxis protein [K03406]
  AWOD_II_0184: methyl-accepting chemotaxis protein [K03406]
  AWOD_II_0187: methyl-accepting chemotaxis protein [K03406]
  AWOD_II_0188: methyl-accepting chemotaxis protein [K03406]
  AWOD_II_0196: methyl-accepting chemotaxis protein [K03406]
  AWOD_II_0197: methyl-accepting chemotaxis protein [K03406]
  AWOD_I_0435: methyl-accepting chemotaxis protein [K03406]
  AWOD_I_0828: methyl-accepting chemotaxis protein [K03406]
  AWOD_I_0829: methyl-accepting chemotaxis protein [K03406]
  AWOD_I_1265: methyl-accepting chemotaxis protein [K03406]
  AWOD_II_0223: methyl-accepting chemotaxis protein [K03406]
  AWOD_II_0240: methyl-accepting chemotaxis protein [K03406]
  AWOD_I_0867: methyl-accepting chemotaxis protein [K03406]
  AWOD_II_0302: methyl-accepting chemotaxis protein [K03406]
  AWOD_II_0315: methyl-accepting chemotaxis protein [K03406]
  AWOD_II_0335: methyl-accepting chemotaxis protein [K03406]
  AWOD_I_1901: methyl-accepting chemotaxis protein [K03406]
  AWOD_I_1906: methyl-accepting chemotaxis protein [K03406]
  AWOD_II_0392: methyl-accepting chemotaxis protein [K03406]
  AWOD_II_0403: methyl-accepting chemotaxis protein [K03406]
  AWOD_II_0409: methyl-accepting chemotaxis protein [K03406]
  AWOD_II_0410: methyl-accepting chemotaxis protein [K03406]
  AWOD_II_0416: methyl-accepting chemotaxis protein [K03406]
  AWOD_II_1116: methyl-accepting chemotaxis protein [K03406]
  AWOD_II_0493: methyl-accepting chemotaxis protein [K03406]
  AWOD_II_1173: methyl-accepting chemotaxis protein [K03406]
  AWOD_II_1200: methyl-accepting chemotaxis protein [K03406]
  AWOD_II_1205: methyl-accepting chemotaxis protein [K03406]
  AWOD_II_0181: methyl-accepting chemotaxis protein [K03776]
  AWOD_II_0360: methyl-accepting chemotaxis protein [K03776]
  cheW (AWOD_I_1946): chemotaxis protein CheW [K03408]
  AWOD_I_1947: cheW-like protein [K03408]
  cheA (AWOD_I_1950): chemotaxis protein CheA [K03407; EC 2.7.13.3]
  AWOD_I_1049: putative two-component response regulator [K03413]
  cheY (AWOD_I_1952): chemotaxis protein CheY [K03413]
  cheB (AWOD_I_1949): chemotaxis response regulator protein-glutamate methylesterase [K03412; EC 3.1.1.61, 3.5.1.44]
  cheV (AWOD_I_1997): chemotaxis protein CheV [K03415]
  AWOD_II_0450: putative chemotaxis protein, CheW-like [K03415]
  cheV (AWOD_II_0902): chemotaxis protein CheV [K03415]
  luxP (AWOD_I_0676): autoinducer 2-binding periplasmic protein LuxP [K10910]
  luxQ (AWOD_I_0677): sensor protein, LuxQ [K10909; EC 2.7.13.3, 3.1.3.-]
  ainR (AWOD_I_1039): sensor protein AinR [K15850; EC 2.7.13.3, 3.1.3.-]
  luxU (AWOD_I_0921): phosphorelay protein LuxU [K10911]
  luxO (AWOD_II_1190): two-component response regulator, transcriptional regulatory protein LuxO [K10912]
  luxO (AWOD_I_0920): two component signal response regulator LuxO [K10912]
  qrr (AWOD_I_sRNA_054): small RNA Qrr [K15851]
  litR (AWOD_I_0419): HTH-type luminescence regulator LitR [K10913]
  AWOD_II_1119: sensor protein [K13040; EC 2.7.13.3]
  AWOD_II_1118: two component transcriptional regulator, LuxR family [K13041]
  AWOD_II_1122: molybdopterin oxidoreductase [K08357]
  AWOD_II_1120: 4Fe-4S ferredoxin iron-sulfur binding domain protein [K08358]
  AWOD_II_1121: polysulphide reductase, NrfD [K08359]
  flaK (AWOD_I_1975): sigma 54 dependent transcription regulator [K10941]
  flaL (AWOD_I_1974): histidine kinase [K10942; EC 2.7.13.3]
  flaM (AWOD_I_1973): sigma-54 dependent response regulator [K10943]
  AWOD_II_1180: sensor protein [K19691; EC 2.7.13.3]
  crp (AWOD_I_0320): cyclic AMP receptor protein [K10914]
  glsA (AWOD_I_2262): glutaminase [K01425; EC 3.5.1.2]
  AWOD_I_0379: ubiquinol-cytochrome c reductase iron-sulfur subunit [K00411; EC 7.1.1.8]
  petB (AWOD_I_0380): cytochrome B [K00412]
  AWOD_I_0381: ubiquinol--cytochrome c reductase, cytochrome C1 [K00413]
  ccoN (AWOD_I_1369): cytochrome c oxidase subunit CcoN [K00404; EC 7.1.1.9]
  ccoO (AWOD_I_1368): cytochrome c oxidase subunit CcoO [K00405]
  ccoQ (AWOD_I_1367): cytochrome c oxidase, subunit CcoQ [K00407]
  ccoP (AWOD_I_1366): cytochrome c oxidase, subunit CcoP [K00406]
  cydA (AWOD_I_0936): cytochrome d ubiquinol oxidase subunit I [K00425; EC 7.1.1.7]
  AWOD_II_0042: cytochrome d ubiquinol oxidase [K00425; EC 7.1.1.7]
  cydB (AWOD_I_0937): cytochrome d ubiquinol oxidase subunit II [K00426; EC 7.1.1.7]
  AWOD_II_0043: cytochrome d ubiquinol oxidase, subunit II [K00426; EC 7.1.1.7]
  ybgT (AWOD_I_0938): membrane protein, Cyd operon protein [K00424; EC 7.1.1.7]
  tolC (AWOD_I_0367): outer membrane protein TolC precursor [K12340]
  wbfF (AWOD_I_0166): periplasmic polysaccharide export protein [K01991]
  AWOD_II_0165: sensor protein [K20974; EC 2.7.13.3]
  flgM (AWOD_I_1999): negative regulator of flagellin synthesis FlgM, anti-sigma28 factor [K02398]

Compounds on the reference map, across all species
Oxygen; Orthophosphate; L-Glutamate; D-Glucose; Manganese; Oxaloacetate; Zinc cation; Succinate; L-Aspartate; L-Glutamine; Copper; Nitrite; D-Glucose 6-phosphate; Fumarate; (S)-Malate; Citrate; Acetoacetate; CO; Potassium cation; Nitrate; Hydrogen; Nickel; Magnesium cation; Ubiquinone; Nitric oxide; L-Noradrenaline; Nitrogen; L-Adrenaline; Menaquinone; L-Fucose; Trimethylamine N-oxide; Bacitracin; Tetrathionate; (3R)-3-Hydroxydodecanoyl-[acyl-carrier protein]; 2-Demethylmenaquinone; Fe-enterobactin; Vancomycin; Lead; Polymyxin B; N-(3-(S)-Hydroxybutyryl)homoserine lactone; 3-Hydroxy-palmitic acid methyl ester; Ramoplanin A2; Colistin sulfate; Fe3+; AI-2; 3',5'-Cyclic diGMP; CAI-1; 12-Methyltetradecanoic acid; cis-11-Methyl-2-dodecenoic acid; AIP-1; CSP; AIP-2; AIP-3; AIP-4; AgrD1 peptide

Related pathways
  Oxidative phosphorylation; Peptidoglycan biosynthesis; Nitrogen metabolism; Bacterial chemotaxis; Flagellar assembly; Bacterial secretion system
